Exopolysaccharide biosynthesis - Trueperella bialowiezensis
KEGG pathway tbw00543
Organism: Trueperella bialowiezensis (Prokaryotes > Bacteria > Actinomycetota > Trueperella)
Projected from a reference pathway through KEGG orthologs, so not all of it need apply to this organism.
Class: Metabolism > Glycan biosynthesis and metabolism

Genes:
wecA (NCTC13354_01481): Undecaprenyl-phosphate alpha-N-acetylglucosaminyl 1-phosphate transferase [K02851; EC 2.7.8.33, 2.7.8.35]
icaA (NCTC13354_00701): Poly-beta-1,6-N-acetyl-D-glucosamine synthase [K11936; EC 2.4.1.-]
cysE (NCTC13354_00420): Serine acetyltransferase [K00640; EC 2.3.1.30]
